Organism: Aurantiacibacter spongiae. Proteins placed by automatic annotation (unreviewed entries).

Other members. Genes: EG799_04870 (A0A3N5CV93)

Pathway: methylamine degradation (one-carbon metabolism) in Aurantiacibacter spongiae.
